Organism: Heterodermia speciosa. Proteins placed by automatic annotation (unreviewed entries).

Sub-pathway: XMP from IMP
Step 1 of 1: IMP dehydrogenase (EC 1.1.1.205). Genes: HETSPECPRED_001380 (A0A8H3EX62)
  IMP + NAD(+) + H2O = XMP + NADH + H(+) [RHEA:11708]

Pathway: XMP biosynthesis via de novo pathway (purine metabolism) in Heterodermia speciosa.
